A KEGG organism pathway
Organism: Gloeothece citriformis (Prokaryotes > Bacteria > Cyanobacteriota > Gloeothece)
Projected from a reference pathway through KEGG orthologs, so not all of it need apply to this organism.

## Reactions
D-Glucose 1-phosphate => dTDP-glucose. dTTP + D-Glucose 1-phosphate <=> Diphosphate + dTDP-glucose (R02328, EC 2.7.7.24). Catalysed by glucose-1-phosphate thymidylyltransferase: PCC7424_1488.
dTDP-glucose => dTDP-4-oxo-6-deoxy-D-glucose. dTDP-glucose <=> dTDP-4-oxo-6-deoxy-D-glucose + H2O (R06513, EC 4.2.1.46). Catalysed by dTDP-glucose 4,6-dehydratase: PCC7424_1489.

Name of this pathway: Acarbose and validamycin biosynthesis - Gloeothece citriformis
KEGG pathway cyc00525
Class: Metabolism > Biosynthesis of other secondary metabolites
